Organism: Paraburkholderia caffeinitolerans. Proteins placed by automatic annotation (unreviewed entries).

Member: ethanolamine ammonia-lyase (EC 4.3.1.7). Genes: eutB (LMG28688_03648, A0A6J5G7F0), eutC (LMG28688_03649, A0A6J5G961)
  ethanolamine = acetaldehyde + NH4(+) [RHEA:15313]

Pathway: ethanolamine degradation (amine and polyamine degradation) in Paraburkholderia caffeinitolerans.
